Organism: Atractosteus spatula. Proteins placed by automatic annotation (unreviewed entries).

Member. Genes: Star (GTO95_0011414, A0A8J7NF31)
  cholesterol(in) = cholesterol(out) [RHEA:39747]
Member: glucosylceramidase (EC 3.2.1.45); galactosylceramidase (EC 3.2.1.46). Genes: Gba (GTO95_0004641, A0A8J7NMG8)
  beta-D-glucosyl-N-(9Z-octadecenoyl)-sphing-4E-enine + cholesterol = N-(9Z-octadecenoyl)-sphing-4-enine + cholesteryl 3-beta-D-glucoside [RHEA:58324]
  1-(beta-D-galactosyl)-N-dodecanoylsphing-4-enine + cholesterol = cholesteryl 3-beta-D-galactoside + N-dodecanoylsphing-4-enine [RHEA:70255]
  a beta-D-glucosyl-(1<->1')-N-acylsphing-4-enine + H2O = an N-acylsphing-4-enine + D-glucose [RHEA:13269]
  a beta-D-glucosyl-(1<->1')-N-acylsphing-4-enine + cholesterol = cholesteryl 3-beta-D-glucoside + an N-acylsphing-4-enine [RHEA:58264]
  a beta-D-galactosyl-(1<->1')-N-acylsphing-4-enine + H2O = D-galactose + an N-acylsphing-4-enine [RHEA:14297]
  cholesteryl 3-beta-D-glucoside + H2O = cholesterol + D-glucose [RHEA:11956]
  a beta-D-galactosyl-(1<->1')-N-acylsphing-4-enine + cholesterol = cholesteryl 3-beta-D-galactoside + an N-acylsphing-4-enine [RHEA:70235]
  beta-D-glucosyl-(1<->1)-N-octadecanoylsphing-4-enine + cholesterol = cholesteryl 3-beta-D-glucoside + N-octadecanoylsphing-4-enine [RHEA:70311]
  beta-D-xylosyl-(1<->1')-N-(9Z-octadecenoyl)-sphing-4-enine + cholesterol = cholesteryl 3-beta-D-xyloside + N-(9Z-octadecenoyl)-sphing-4-enine [RHEA:70251]
  beta-D-glucosyl-N-dodecanoylsphing-4-enine + cholesterol = N-dodecanoylsphing-4-enine + cholesteryl 3-beta-D-glucoside [RHEA:70307]
  a beta-D-xylosyl-(1<->1')-N-acylsphing-4-enine + cholesterol = cholesteryl 3-beta-D-xyloside + an N-acylsphing-4-enine [RHEA:70239]
  beta-D-glucosyl-N-octanoylsphing-4E-enine + cholesterol = N-octanoylsphing-4-enine + cholesteryl 3-beta-D-glucoside [RHEA:70303]
  beta-D-glucosyl-(1<->1')-N-(15Z-tetracosenoyl)-sphing-4-enine + cholesterol = N-(15Z-tetracosenoyl)-sphing-4-enine + cholesteryl 3-beta-D-glucoside [RHEA:70315]

Pathway: cholesterol metabolism (steroid metabolism) in Atractosteus spatula.
